Arginine and proline metabolism in Propionivibrio dicarboxylicus DSM 5885
Subsystem of EMBL GEMs Propionivibrio dicarboxylicus DSM 5885, a genome-scale metabolic model of Propionivibrio dicarboxylicus DSM 5885. It holds 28 reactions and 31 genes.
The model file names no subsystems; reactions are grouped by the subsystem or pathway that their identifiers have in BiGG, VMH, KEGG or MetaCyc, so a group may be only a fragment of its pathway.

1. Acetylornithine deacetylase, EC 3.5.1.16
   N2-Acetyl-L-ornithine + H2O => Acetate + Ornithine  (cytosol)

2. Ornithine carbamoyltransferase, EC 2.1.3.3
   Carbamoyl phosphate + Ornithine <=> L-Citrulline + H+ + Phosphate  (cytosol)
   Genes: WP_091936197.1

3. Argininosuccinate synthase, EC 6.3.4.5
   L-Aspartate + ATP + L-Citrulline => AMP + N(omega)-(L-Arginino)succinate + H+ + Diphosphate  (cytosol)
   Genes: WP_091935686.1

4. Argininosuccinate lyase, EC 4.3.2.1
   N(omega)-(L-Arginino)succinate <=> L-Arginine + Fumarate  (cytosol)
   Genes: WP_091935686.1 or WP_091939088.1 or WP_091940648.1

5. Arginine decarboxylase, EC 4.1.1.19
   L-Arginine + H+ => Agmatine + CO2  (cytosol)
   Genes: WP_091938705.1

6. Ornithine cyclodeaminase, EC 4.3.1.12
   Ornithine => Ammonium + L-Proline  (cytosol)
   Genes: WP_091935648.1

7. Proline dehydrogenase, EC 1.5.99.8
   Flavin adenine dinucleotide oxidized + L-Proline => 1-Pyrroline-5-carboxylate + Flavin adenine dinucleotide reduced + H+  (cytosol)
   Genes: WP_091935720.1

8. 1-pyrroline-5-carboxylate dehydrogenase, EC 1.5.1.12
   1-Pyrroline-5-carboxylate + 2 H2O + Nicotinamide adenine dinucleotide => L-Glutamate + H+ + Nicotinamide adenine dinucleotide - reduced  (cytosol)
   Genes: WP_091935720.1 or WP_091935728.1

9. N-acetylglutamate synthase, EC 2.3.1.1
   Acetyl-CoA + L-Glutamate => N-Acetyl-L-glutamate + Coenzyme A + H+  (cytosol)
   Genes: WP_091937740.1 or WP_091940180.1

10. Acetylglutamate kinase, EC 2.7.2.8
   N-Acetyl-L-glutamate + ATP => N-Acetyl-L-glutamyl 5-phosphate + ADP  (cytosol)
   Genes: WP_091938763.1

11. N-acetyl-g-glutamyl-phosphate reductase, EC 1.2.1.38
   N-Acetyl-L-glutamate 5-semialdehyde + Nicotinamide adenine dinucleotide phosphate + Phosphate <=> N-Acetyl-L-glutamyl 5-phosphate + H+ + Nicotinamide adenine dinucleotide phosphate - reduced  (cytosol)
   Genes: WP_091937305.1

12. Acetylornithine transaminase, EC 2.6.1.11
   N2-Acetyl-L-ornithine + 2-Oxoglutarate <=> N-Acetyl-L-glutamate 5-semialdehyde + L-Glutamate  (cytosol)
   Genes: WP_091936195.1 or WP_091939552.1

13. Glutamate 5-kinase, EC 2.7.2.11
   ATP + L-Glutamate => ADP + L-Glutamate 5-phosphate  (cytosol)
   Genes: WP_091937860.1

14. Glutamate-5-semialdehyde dehydrogenase, EC 1.2.1.41
   L-Glutamate 5-phosphate + H+ + Nicotinamide adenine dinucleotide phosphate - reduced => L-Glutamate 5-semialdehyde + Nicotinamide adenine dinucleotide phosphate + Phosphate  (cytosol)
   Genes: WP_091939559.1

15. L-glutamate 5-semialdehyde dehydratase (spontaneous)
   L-Glutamate 5-semialdehyde => 1-Pyrroline-5-carboxylate + H+ + H2O  (cytosol)
   Genes: none (spontaneous)

16. Pyrroline-5-carboxylate reductase, EC 1.5.1.2
   1-Pyrroline-5-carboxylate + 2 H+ + Nicotinamide adenine dinucleotide phosphate - reduced => Nicotinamide adenine dinucleotide phosphate + L-Proline  (cytosol)
   Genes: WP_091933361.1 or WP_091938584.1

17. 2-keto-4-methylthiobutyrate transamination, EC 2.6.1.5, 2.6.1.57
   L-Glutamate + 2-keto-4-methylthiobutyrate => 2-Oxoglutarate + L-Methionine  (cytosol)
   Genes: WP_091933272.1 or WP_091936852.1 or WP_091940402.1

18. 4-aminobutyrate transaminase, EC 2.6.1.19
   4-Aminobutanoate + 2-Oxoglutarate => L-Glutamate + Succinic semialdehyde  (cytosol)
   Genes: WP_091936195.1 or WP_091937103.1

19. Succinate-semialdehyde dehydrogenase (NAD), EC 1.2.1.24
   H2O + Nicotinamide adenine dinucleotide + Succinic semialdehyde => 2 H+ + Nicotinamide adenine dinucleotide - reduced + Succinate  (cytosol)
   Genes: WP_091931635.1

20. Ornithine transaminase, EC 2.6.1.13
   2-Oxoglutarate + Ornithine => L-Glutamate + L-Glutamate 5-semialdehyde  (cytosol)
   Genes: WP_091939552.1

21. Adenosylmethionine decarboxylase, EC 4.1.1.50
   S-Adenosyl-L-methionine + H+ => S-Adenosylmethioninamine + CO2  (cytosol)

22. Spermidine synthase, EC 2.5.1.16
   S-Adenosylmethioninamine + Putrescine => 5-Methylthioadenosine + H+ + Spermidine  (cytosol)
   Genes: WP_091938213.1

23. 5  methylthioadenosine phosphorylase, EC 2.4.2.28
   5-Methylthioadenosine + Phosphate => Adenine + 5-Methylthio-5-deoxy-D-ribose 1-phosphate  (cytosol)
   Genes: WP_091936905.1

24. 5-methylthioribose-1-phosphate isomerase, EC 5.3.1.23
   5-Methylthio-5-deoxy-D-ribose 1-phosphate <=> 5-Methylthio-5-deoxy-D-ribulose 1-phosphate  (cytosol)
   Genes: WP_091937821.1

25. 5-Methylthio-5-deoxy-D-ribulose 1-phosphate dehydratase, EC 4.2.1.109
   5-Methylthio-5-deoxy-D-ribulose 1-phosphate => H2O + 2,3-diketo-5-methylthio-1-phosphopentane  (cytosol)

26. 2 3 diketo 5 methylthio 1 phosphopentane degradation reaction
   3 H2O + 2,3-diketo-5-methylthio-1-phosphopentane => Formate + 6 H+ + Phosphate + 2-keto-4-methylthiobutyrate  (cytosol)

27. Aminopeptidase (pro-gly)
   H2O + L-Prolinylglycine => Glycine + L-Proline  (cytosol)
   Genes: WP_091935464.1 or WP_091937189.1 or WP_091937289.1

28. Carbamoyl-phosphate synthase (glutamine-hydrolysing), EC 6.3.5.5
   2 ATP + L-Glutamine + H2O + Bicarbonate => 2 ADP + Carbamoyl phosphate + L-Glutamate + 2 H+ + Phosphate  (cytosol)
   Genes: WP_091938115.1 or WP_091938316.1 or (WP_091938115.1 and WP_091938316.1)